# XP+038949896
Organism: Rattus norvegicus (translated from human by orthology)
Evidence: text mining, prediction, high-throughput screens or automatic expansion of pathway diagrams; not curated as such by hand
Identifier: XP_038949896

Text-mined or predicted regulation:
1. Phosphorylation at Ser350 by Ins1 [REACH, RLIMS-P, Sparser; PMID 19648646, 22851577]; A0A8I6G4B8 [REACH, RLIMS-P, Sparser; PMID 19648646, 22851577]
2. Phosphorylation at Ser579 by Ins1 [REACH; PMID 20526383]; A0A8I6G4B8 [REACH; PMID 20526383]
3. Phosphorylation at Ser597 by Ins1 [REACH, Sparser; PMID 20526383, 23801578, 25501433, 27695421, 28529499, 29484855, 30429793, 31684154]; A0A8I6G4B8 [REACH, Sparser; PMID 20526383, 23801578, 25501433, 27695421, 28529499, 29484855, 30429793, 31684154]; Prkcb [KEA; PMID 17570479]; Rps6ka3 [KEA; PMID 17570479]
4. Phosphorylation at Ser606 by Ins1 [REACH; PMID 32444657]; A0A8I6G4B8 [REACH; PMID 32444657]
5. Phosphorylation at Thr651 by Ins1 [REACH, Sparser; PMID 19648646, 20526383, 21195350, 23801578, 25501433, 25999533, 26420907, 26465605, 27304505, 27473212, 27797909, 27966646, 28425109, 28487439, 29204135, 29484855, 30179516, 30406963, 31680948, 31684154, 31987858]; A0A8I6G4B8 [REACH, Sparser; PMID 19648646, 20526383, 21195350, 23801578, 25501433, 25999533, 26420907, 26465605, 27304505, 27473212, 27797909, 27966646, 28425109, 28487439, 29204135, 29484855, 30179516, 30406963, 31680948, 31684154, 31987858]; Tbc1d4 [REACH; PMID 24101676]; Ghrl [REACH; PMID 21029370]